One subsystem of Gut microbiome atlas model msp_1298, a genome-scale metabolic model of unclassified Clostridiales 5 (metagenomic species pangenome msp_1298): 10 reactions.
The model file names no subsystems; reactions are grouped by the subsystem or pathway that their identifiers have in BiGG, VMH, KEGG or MetaCyc, so a group may be only a fragment of its pathway.

1. N2-Acetyl-L-ornithine amidohydrolase, EC 3.5.1.14, 3.5.1.16
   H2O + N-Acetylornithine => Acetate + Ornithine  (cytosol)

2. L-Ornithine carboxy-lyase, EC 4.1.1.17
   Ornithine + H+ => CO2 + Putrescine  (cytosol)

3. Acetyl-CoA:alkane-alpha,omega-diamine N-acetyltransferase, EC 2.3.1.57
   Acetyl-CoA + Putrescine => CoA + H+ + N-Acetylputrescine  (cytosol)

4. Carbamoyl-phosphate:L-ornithine carbamoyltransferase, EC 2.1.3.3
   Ornithine + Carbamoylphosphate => Phosphate + 2 H+ + Citrulline  (cytosol)

5. L-Arginine,NADPH:oxygen oxidoreductase (nitric-oxide-forming), EC 1.14.13.39
   3 NADPH + 4 O2 + 2 L-Arginine + 3 H+ <=> 4 H2O + 3 NADP + 2 Citrulline + 2 NO  (cytosol)

6. N2-Acetyl-L-ornithine:2-oxoglutarate aminotransferase, EC 2.6.1.11
   2-Oxoglutarate + N-Acetylornithine <=> L-Glutamate + 2-Acetamido-5-oxopentanoate  (cytosol)

7. Acetyl-CoA:L-glutamate N-acetyltransferase, EC 2.3.1.1
   Acetyl-CoA + L-Glutamate => CoA + H+ + N-Acetyl-L-glutamate  (cytosol)

8. ATP:N-acetyl-L-glutamate 5-phosphotransferase, EC 2.7.2.8
   ATP + H+ + N-Acetyl-L-glutamate <=> ADP + n-acetylglutamyl-phosphate  (cytosol)

9. N-Acetyl-L-glutamate-5-semialdehyde:NADP+ 5-oxidoreductase, EC 1.2.1.38
   NADP + Phosphate + 2-Acetamido-5-oxopentanoate <=> NADPH + n-acetylglutamyl-phosphate  (cytosol)

10. 4-Guanidinobutanamide amidohydrolase, EC 3.5.1.4
   H2O + 4-Guanidinobutanamide => NH3 + 4-Guanidinobutanoate  (cytosol)

Subsystem: Arginine and proline metabolism